Organism: Sulfuricaulis limicola HA5, genome GCF_002355735.1 (Gammaproteobacteria); 4 of 4 orthologous groups of one pathway present.

- SerA, Phosphoglycerate dehydrogenase (COG0111; EC 1.1.1.95): SCL_RS05805 (WP_096360342.1, 387 aa)
  (2R)-3-phosphoglycerate + NAD(+) = 3-phosphooxypyruvate + NADH + H(+)
- SerC, Phosphoserine aminotransferase (COG1932; EC 2.6.1.52): SCL_RS05800 (WP_096360341.1, 361 aa)
  (1) O-phospho-L-serine + 2-oxoglutarate = 3-phosphooxypyruvate + L-glutamate. (2) 4-(phosphooxy)-L-threonine + 2-oxoglutarate = (R)-3-hydroxy-2-oxo-4-phosphooxybutanoate + L-glutamate
- SerB, Phosphoserine phosphatase (COG0560; EC 3.1.3.3): SCL_RS04985 (WP_096360199.1, 217 aa)
  (1) O-phospho-L-serine + H2O = L-serine + phosphate. (2) O-phospho-D-serine + H2O = D-serine + phosphate
- GlyA, Glycine/serine hydroxymethyltransferase (COG0112; EC 2.1.2.1): SCL_RS05585 (WP_096360304.1, 421 aa)
  (6R)-5,10-methylene-5,6,7,8-tetrahydrofolate + glycine + H2O = (6S)-5,6,7,8-tetrahydrofolate + L-serine

Pathway or system: Serine biosynthesis.
